# Protein homeostasis > ubiquitin-proteasome system > ubiquitin-fold protein conjugation > ubiquitin conjugation (ubiquitylation) > ubiquitin-conjugating E2 protein (UBC)

Organism: Oryza sativa ssp. indica
Source: MapMan bin assignment (PLAZA 5.0)

Genes assigned to this bin (10):
- OsR498G0101740200.01
- OsR498G0102620000.01
- OsR498G0306805600.01
- OsR498G0307188200.01
- OsR498G0509872900.01
- OsR498G0611762600.01
- OsR498G0613108700.01
- OsR498G0713584800.01
- OsR498G1018814700.01
- OsR498G1222174200.01

Identifier: 19.2.2.1.3
Parent bin: Protein homeostasis > ubiquitin-proteasome system > ubiquitin-fold protein conjugation > ubiquitin conjugation (ubiquitylation)
